MapMan bin: Photosynthesis > carbon dioxide-bicarbonate interconversion > alpha-type carbonic anhydrase
Species: Quercus lobata
Database: MapMan bin assignment (PLAZA 5.0)
Identifier: 1.5.1
Parent bin: Photosynthesis > carbon dioxide-bicarbonate interconversion

Genes assigned to this bin (15):
- LOC115987143 (alpha carbonic anhydrase 7-like)
- LOC115953782 (alpha carbonic anhydrase 4-like)
- QL07p003866
- LOC115953939 (alpha carbonic anhydrase 4-like)
- LOC115951408 (alpha carbonic anhydrase 4-like)
- QL07p003840
- QL07p042420
- LOC115969069 (alpha carbonic anhydrase 7-like)
- LOC115987058 (alpha carbonic anhydrase 7-like)
- ACA1 (alpha carbonic anhydrase 1)
- LOC115953444 (alpha carbonic anhydrase 7-like)
- LOC115953772 (alpha carbonic anhydrase 4-like)
- QL07p042467
- LOC115954034 (alpha carbonic anhydrase 4-like)
- LOC115987216 (alpha carbonic anhydrase 7-like)
